Beta-alanine betaine biosynthesis

Organism: Hordeum vulgare
Source: Plant Reactome R-HVU-1119528; GO: amino-acid betaine biosynthetic process (GO:0006578)

Inferred computationally, by protein orthology, from the curated rice pathway; names of forms and residue numbers follow that pathway's proteins.

Part of: Amino acid biosynthesis

Steps in order:

Step 1: Beta-alanine methylation
Equation: AdoMet + b-Ala -> N-methyl-beta-alanine + AdoHcy
Compartment: cytosol
Enzyme or catalyst: LOC123404537, amine N-methyltransferase activity (EC 2.1.1.49)
Where:
  AdoMet = S-adenosyl-L-methionine zwitterion
  b-Ala = beta-alanine zwitterion
  AdoHcy = S-adenosyl-L-homocysteine zwitterion
Follows, from another pathway: Conversion of 3-aminopropionaldehyde to beta-alanine (in Beta-alanine biosynthesis I)
Followed by: step 2

Step 2: N-methyl-beta-alanine methylation
Equation: N-methyl-beta-alanine + AdoMet -> N,N-dimethyl-beta-alanine + AdoHcy
Compartment: cytosol
Followed by: step 3

Step 3: beta-alanine-betaine biosynthesis
Equation: N,N-dimethyl-beta-alanine + AdoMet -> beta-alanine betaine + AdoHcy
Compartment: cytosol

Members (1): LOC123404537